Organism: Comamonas antarctica. Proteins placed by automatic annotation (unreviewed entries).

Sub-pathway: alpha-ribazole from 5,6-dimethylbenzimidazole
Step 1 of 2: nicotinate-nucleotide--dimethylbenzimidazole phosphoribosyltransferase (EC 2.4.2.21). Genes: cobT (HUK68_12150, A0A6N1X6Y5)
  5,6-dimethylbenzimidazole + nicotinate beta-D-ribonucleotide = alpha-ribazole 5'-phosphate + nicotinate + H(+) [RHEA:11196]

Pathway: alpha-ribazole biosynthesis (nucleoside biosynthesis) in Comamonas antarctica.
